Organism: Lotus japonicus
Source: MapMan bin assignment (PLAZA 5.0)

Component VPS11 (2):
Lj1g0027558, Lj6g0020016

Component VPS16/VCL1 (1):
Lj6g0014906

Component VPS18 (1):
Lj3g0003932

Component VPS33 (1):
Lj5g0013282

Component VPS39 (3):
Lj1g0016074, Lj2g0023524, LjContig00448g0016984

Component VPS41/VAM2 (2):
Lj3g0020816, Lj3g0026116

Component VPS3 (1):
Lj3g0005152

Component VPS8 (1):
Lj3g0000602

MapMan bin: Vesicle trafficking > post-Golgi trafficking > vesicle tethering > HOPS/CORVET tethering complexes
Identifier: 22.3.4.9
Parent bin: Vesicle trafficking > post-Golgi trafficking > vesicle tethering
Child terms with annotated genes: Vesicle trafficking > post-Golgi trafficking > vesicle tethering > HOPS/CORVET tethering complexes > component VPS11 (2); Vesicle trafficking > post-Golgi trafficking > vesicle tethering > HOPS/CORVET tethering complexes > component VPS16/VCL1 (1); Vesicle trafficking > post-Golgi trafficking > vesicle tethering > HOPS/CORVET tethering complexes > component VPS18 (1); Vesicle trafficking > post-Golgi trafficking > vesicle tethering > HOPS/CORVET tethering complexes > component VPS33 (1); Vesicle trafficking > post-Golgi trafficking > vesicle tethering > HOPS/CORVET tethering complexes > HOPS-specific component VPS39 (3); Vesicle trafficking > post-Golgi trafficking > vesicle tethering > HOPS/CORVET tethering complexes > HOPS-specific component VPS41/VAM2 (2); Vesicle trafficking > post-Golgi trafficking > vesicle tethering > HOPS/CORVET tethering complexes > CORVET-specific component VPS3 (1); Vesicle trafficking > post-Golgi trafficking > vesicle tethering > HOPS/CORVET tethering complexes > CORVET-specific component VPS8 (1)
